Lactobacillus hammesii DSM 16381 (Tjmoutinho/Lactobacillus): Thiamine metabolism
Organism: Levilactobacillus hammesii DSM 16381
7 reactions and 8 genes.
The model file names no subsystems; reactions are grouped by the subsystem or pathway that their identifiers have in BiGG, VMH, KEGG or MetaCyc, so a group may be only a fragment of its pathway.

- ATP + Thiamin <=> AMP + TPP + H+ in the cytosol. ATP:thiamine diphosphotransferase (EC 2.7.6.2), encoded by 1423753_._3_._peg_._1587.
- ATP + H+ + Thiamine phosphate <=> ADP + TPP in the cytosol. ATP:thiamin-phosphate phosphotransferase (EC 2.7.4.16), encoded by 1423753_._3_._peg_._2115.
- H2O + Thiamin => H+ + Toxopyrimidine + 4-Methyl-5--2-hydroxyethyl-thiazole in the cytosol. Thiamin hydrolase (EC 3.5.99.2), encoded by 1423753_._3_._peg_._1472 or 1423753_._3_._peg_._2539.
- ATP + Toxopyrimidine <=> ADP + H+ + 4-Amino-5-phosphomethyl-2-methylpyrimidine in the cytosol. ATP:4-amino-5-hydroxymethyl-2-methylpyrimidine 5-phosphotransferase (EC 2.7.1.49), encoded by 1423753_._3_._peg_._1367 or 1423753_._3_._peg_._453.
- ATP + H+ + 4-Amino-5-phosphomethyl-2-methylpyrimidine <=> ADP + 4-Amino-2-methyl-5-diphosphomethylpyrimidine in the cytosol. ATP:4-amino-2-methyl-5-phosphomethylpyrimidine phosphotransferase (EC 2.7.4.7), encoded by 1423753_._3_._peg_._1367 or 1423753_._3_._peg_._453.
- 4-Methyl-5--2-phosphoethyl-thiazole + 4-Amino-2-methyl-5-diphosphomethylpyrimidine <=> PPi + Thiamine phosphate in the cytosol. 2-methyl-4-amino-5-hydroxymethylpyrimidine-diphosphate:4-methyl-5-(2-phosphoethyl)-thiazole 2-methyl-4-aminopyridine-5-methenyltransferase (EC 2.5.1.3), encoded by 1423753_._3_._peg_._452.
- ATP + 4-Methyl-5--2-hydroxyethyl-thiazole <=> ADP + H+ + 4-Methyl-5--2-phosphoethyl-thiazole in the cytosol. ATP:4-methyl-5-(2-hydroxyethyl)-thiazole 2-phosphotransferase (EC 2.7.1.50), encoded by 1423753_._3_._peg_._454.